Organism: Actinomadura hallensis. Proteins placed by automatic annotation (unreviewed entries).

Sub-pathway: (S)-ureidoglycolate from allantoate (aminidohydrolase route)
Step 1 of 1: allantoicase (EC 3.5.3.4). Genes: alc (FHX41_4412, A0A543IJD1)
  allantoate + H2O = (S)-ureidoglycolate + urea [RHEA:11016]

Pathway: (S)-allantoin degradation (nitrogen metabolism) in Actinomadura hallensis.
